Organism: Tegeticula yuccasella. Proteins placed by automatic annotation (unreviewed entries).

Sub-pathway: D-glyceraldehyde 3-phosphate and glycerone phosphate from D-glucose
Step 2 of 4: glucose-6-phosphate isomerase (EC 5.3.1.9). Genes: pgi (L7QQT7)
  alpha-D-glucose 6-phosphate = beta-D-fructose 6-phosphate [RHEA:11816]

Sub-pathway: D-glyceraldehyde 3-phosphate from glycerone phosphate
Step 1 of 1: triose-phosphate isomerase (EC 5.3.1.1). Genes: L7QNE7
  D-glyceraldehyde 3-phosphate = dihydroxyacetone phosphate [RHEA:18585]

Not placed at a step:
Other members. Genes: L7R2I0

Pathway: glycolysis (carbohydrate degradation) in Tegeticula yuccasella.
